A KEGG organism pathway
Organism: Clostridium hylemonae (Prokaryotes > Bacteria > Clostridia > Lachnoclostridium)
Derived from the reference map by orthology, which does not show that the pathway is active here.

## Reactions
(Cho)2 (FucNAc4N)1 (GalNAc)2 (Glc)1 (Rib-ol)1 (P)3 (PP-Und)1 => (Cho)4 (FucNAc4N)2 (GalNAc)4 (Glc)2 (Rib-ol)2 (*)1 (P)6 (PP-Und)1. n G13201 <=> (n-1) di-trans,poly-cis-Undecaprenyl diphosphate + G13202 (R12823, EC 2.4.1.-). Catalysed by teichoic acid polymerase: CE91St63_12330.
di-trans,poly-cis-Undecaprenyl diphosphate => di-trans,poly-cis-Undecaprenyl phosphate. di-trans,poly-cis-Undecaprenyl diphosphate + H2O <=> di-trans,poly-cis-Undecaprenyl phosphate + Orthophosphate (R05627, EC 3.6.1.27). Catalysed by undecaprenyl-diphosphatase: uppP (CE91St63_05410).
CDP-ribitol + (FucNAc4N)1 (Glc)1 (PP-Und)1 => (FucNAc4N)1 (Glc)1 (Rib-ol)1 (P)1 (PP-Und)1. CDP-ribitol + G13196 <=> CMP + G13197 (R12818). Catalysed by teichoic acid ribitol-phosphate transferase: licD1 (CE91St63_12380).
CDP-glycerol + 4-O-[(2R)-1-Glycerophospho]-N-acetyl-beta-D-mannosaminyl-(1->4)-N-acetyl-alpha-D-glucosaminyl-diphospho-ditrans,octacis-undecaprenol => PolyGroP-WTA. n CDP-glycerol + 4-O-[(2R)-1-Glycerophospho]-N-acetyl-beta-D-mannosaminyl-(1->4)-N-acetyl-alpha-D-glucosaminyl-diphospho-ditrans,octacis-undecaprenol <=> n CMP + PolyGroP-WTA (R12861, EC 2.7.8.12). Catalysed by CDP-glycerol glycerophosphotransferase: CE91St63_20270.
UDP-2-acetamido-4-dehydro-2,6-dideoxyglucose => UDP-AATGal. UDP-2-acetamido-4-dehydro-2,6-dideoxyglucose + L-Glutamate <=> UDP-AATGal + 2-Oxoglutarate (R12906, EC 2.6.1.-). Catalysed by UDP-4-amino-4,6-dideoxy-N-acetyl-beta-L-altrosamine / UDP-2-acetamido-4-dehydro-2,6-dideoxyglucose transaminase: CE91St63_12220.

## Other genes on the map
CE91St63_12100: hypothetical protein [K01005; EC 2.7.8.-]
CE91St63_12440: hypothetical protein [K01005; EC 2.7.8.-]

This pathway is Teichoic acid biosynthesis - Clostridium hylemonae.
KEGG pathway chyl00552
Class: Metabolism > Glycan biosynthesis and metabolism
